L-proline degradation into L-glutamate in Pseudidiomarina planktonica

Class: Amino-acid degradation. Proteins placed by automatic annotation (unreviewed entries).

Sub-pathway: L-glutamate from L-proline
Step 2 of 2: L-glutamate gamma-semialdehyde dehydrogenase (EC 1.2.1.88); proline dehydrogenase (EC 1.5.5.2). Genes: SAMN06297229_2406 (A0A1Y6G061)
  L-glutamate 5-semialdehyde + NAD(+) + H2O = L-glutamate + NADH + 2 H(+) [RHEA:30235]
  L-proline + a quinone = (S)-1-pyrroline-5-carboxylate + a quinol + H(+) [RHEA:23784]
